Nitrate reduction (assimilation) in Amycolatopsis suaedae

Class: Nitrogen metabolism. Proteins placed by automatic annotation (unreviewed entries).

Member: assimilatory sulfite reductase (ferredoxin) (EC 1.8.7.1). Genes: EWH70_16815 (A0A4Q7J667)
  hydrogen sulfide + 6 oxidized [2Fe-2S]-[ferredoxin] + 3 H2O = sulfite + 6 reduced [2Fe-2S]-[ferredoxin] + 7 H(+) [RHEA:23132]
